Nitrogen metabolism in Haemophilus quentini (metagenomic species pangenome msp_1785)
Subsystem of Gut microbiome atlas model msp_1785, a genome-scale metabolic model of Haemophilus quentini (metagenomic species pangenome msp_1785). It holds 6 reactions.
The model file names no subsystems; reactions are grouped by the subsystem or pathway that their identifiers have in BiGG, VMH, KEGG or MetaCyc, so a group may be only a fragment of its pathway.

reaction | equation | compartment | EC | gene rule | PMID
Carbonic acid hydro-lyase | H+ + H2CO3 <-> H2O + CO2 | cytosol | 4.2.1.1 | - | -
Ammonia:(acceptor) oxidoreductase | NADH + 2 H+ + Hydroxylamine -> H2O + NAD + NH3 | cytosol | 1.7.1.10, 1.7.99.1 | - | -
ATP:carbamate phosphotransferase | ADP + Carbamoylphosphate -> ATP + H+ + Carbamate | cytosol | 2.7.2.2 | - | -
ethylnitronate:oxygen 2-oxidoreductase (nitrite-forming) | O2 + FMNH2 + Ethylnitronate -> H2O + FMN + Acetaldehyde + Nitrite | cytosol | 1.13.12.16 | - | -
Ferrocytochrome-c:oxygen oxidoreductase | 2 H+ + Nitrite + Cytochrome c2+ -> H2O + Cytochrome c3+ + NO | cytosol | 1.7.2.1 | - | -
ammonia:ferricytochrome-c oxidoreductase | 2 H2O + NH3 + 6 Cytochrome c3+ -> 8 H+ + Nitrite + 6 Cytochrome c2+ | cytosol | 1.7.2.2 | - | -